One subsystem of PanModelwithfullOG (Yeast-Species-GEMs, pan), a genome-scale metabolic model of Saccharomyces cerevisiae S288C: 18 reactions and 104 genes (part 7 of 20).

(continued) YCR087C-A and yHMPu5000034631_Martiniozyma_abiesophila@Seq_9324 and COX19) or (yHMPu5000026145_Ambrosiozyma_vanderkliftii@Seq_2304 and Spathaspora_girioi@Seq_5060 and COX3 and COX9 and yHAB134_Kazachstania_turicensis@Seq_5330 and COX4 and COX13 and COX6 and COX5A and RIC1 and COX8 and COX7) or (yHMPu5000026145_Ambrosiozyma_vanderkliftii@Seq_2304 and Spathaspora_girioi@Seq_5060 and COX3 and COX9 and yHAB134_Kazachstania_turicensis@Seq_5330 and COX4 and COX13 and yHMPu5000034614_Saturnispora_silvae@Seq_1649 and COX5A and RIC1 and COX8 and COX7) or (yHMPu5000026145_Ambrosiozyma_vanderkliftii@Seq_2304 and Spathaspora_girioi@Seq_5060 and COX3 and COX9 and yHAB134_Kazachstania_turicensis@Seq_5330 and COX4 and COX13 and yHMPu5000034631_Martiniozyma_abiesophila@Seq_6996 and COX5A and RIC1 and COX8 and COX7) or (yHMPu5000026145_Ambrosiozyma_vanderkliftii@Seq_2304 and yHMPu5000034635_Nadsonia_fulvescens@Seq_4348 and COX3 and COX9 and CYC7 and COX4 and COX13 and COX6 and COX5A and RIC1 and COX8 and COX7) or (yHMPu5000026145_Ambrosiozyma_vanderkliftii@Seq_2304 and yHMPu5000034635_Nadsonia_fulvescens@Seq_4348 and COX3 and COX9 and CYC7 and COX4 and COX13 and yHMPu5000034614_Saturnispora_silvae@Seq_1649 and COX5A and RIC1 and COX8 and COX7) or (yHMPu5000026145_Ambrosiozyma_vanderkliftii@Seq_2304 and yHMPu5000034635_Nadsonia_fulvescens@Seq_4348 and COX3 and COX9 and CYC7 and COX4 and COX13 and yHMPu5000034631_Martiniozyma_abiesophila@Seq_6996 and COX5A and RIC1 and COX8 and COX7) or (yHMPu5000026145_Ambrosiozyma_vanderkliftii@Seq_2304 and yHMPu5000034635_Nadsonia_fulvescens@Seq_4348 and COX3 and COX9 and COX23 and COX20 and COX18 and YCR087C-A and COX11 and COX19) or (yHMPu5000026145_Ambrosiozyma_vanderkliftii@Seq_2304 and yHMPu5000034635_Nadsonia_fulvescens@Seq_4348 and COX3 and COX9 and COX23 and COX20 and COX18 and YCR087C-A and yHMPu5000034631_Martiniozyma_abiesophila@Seq_9324 and COX19) or (yHMPu5000026145_Ambrosiozyma_vanderkliftii@Seq_2304 and yHMPu5000034635_Nadsonia_fulvescens@Seq_4348 and COX3 and COX9 and yHAB134_Kazachstania_turicensis@Seq_5330 and COX4 and COX13 and COX6 and COX5A and RIC1 and COX8 and COX7) or (yHMPu5000026145_Ambrosiozyma_vanderkliftii@Seq_2304 and yHMPu5000034635_Nadsonia_fulvescens@Seq_4348 and COX3 and COX9 and yHAB134_Kazachstania_turicensis@Seq_5330 and COX4 and COX13 and yHMPu5000034614_Saturnispora_silvae@Seq_1649 and COX5A and RIC1 and COX8 and COX7) or (yHMPu5000026145_Ambrosiozyma_vanderkliftii@Seq_2304 and yHMPu5000034635_Nadsonia_fulvescens@Seq_4348 and COX3 and COX9 and yHAB134_Kazachstania_turicensis@Seq_5330 and COX4 and COX13 and yHMPu5000034631_Martiniozyma_abiesophila@Seq_6996 and COX5A and RIC1 and COX8 and COX7) or (yHMPu5000026145_Ambrosiozyma_vanderkliftii@Seq_2304 and yHMPu5000034635_Nadsonia_fulvescens@Seq_5468 and COX3 and COX9 and CYC7 and COX4 and COX13 and COX6 and COX5A and RIC1 and COX8 and COX7) or (yHMPu5000026145_Ambrosiozyma_vanderkliftii@Seq_2304 and yHMPu5000034635_Nadsonia_fulvescens@Seq_5468 and COX3 and COX9 and CYC7 and COX4 and COX13 and yHMPu5000034614_Saturnispora_silvae@Seq_1649 and COX5A and RIC1 and COX8 and COX7) or (yHMPu5000026145_Ambrosiozyma_vanderkliftii@Seq_2304 and yHMPu5000034635_Nadsonia_fulvescens@Seq_5468 and COX3 and COX9 and CYC7 and COX4 and COX13 and yHMPu5000034631_Martiniozyma_abiesophila@Seq_6996 and COX5A and RIC1 and COX8 and COX7) or (yHMPu5000026145_Ambrosiozyma_vanderkliftii@Seq_2304 and yHMPu5000034635_Nadsonia_fulvescens@Seq_5468 and COX3 and COX9 and COX23 and COX20 and COX18 and YCR087C-A and COX11 and COX19) or (yHMPu5000026145_Ambrosiozyma_vanderkliftii@Seq_2304 and yHMPu5000034635_Nadsonia_fulvescens@Seq_5468 and COX3 and COX9 and COX23 and COX20 and COX18 and YCR087C-A and yHMPu5000034631_Martiniozyma_abiesophila@Seq_9324 and COX19) or (yHMPu5000026145_Ambrosiozyma_vanderkliftii@Seq_2304 and yHMPu5000034635_Nadsonia_fulvescens@Seq_5468 and COX3 and COX9 and yHAB134_Kazachstania_turicensis@Seq_5330 and COX4 and COX13 and COX6 and COX5A and RIC1 and COX8 and COX7) or (yHMPu5000026145_Ambrosiozyma_vanderkliftii@Seq_2304 and yHMPu5000034635_Nadsonia_fulvescens@Seq_5468 and COX3 and COX9 and yHAB134_Kazachstania_turicensis@Seq_5330 and COX4 and COX13 and yHMPu5000034614_Saturnispora_silvae@Seq_1649 and COX5A and RIC1 and COX8 and COX7) or (yHMPu5000026145_Ambrosiozyma_vanderkliftii@Seq_2304 and yHMPu5000034635_Nadsonia_fulvescens@Seq_5468 and COX3 and COX9 and yHAB134_Kazachstania_turicensis@Seq_5330 and COX4 and COX13 and yHMPu5000034631_Martiniozyma_abiesophila@Seq_6996 and COX5A and RIC1 and COX8 and COX7) or (yHMPu5000026145_Ambrosiozyma_vanderkliftii@Seq_2304 and yHMPu5000034635_Nadsonia_fulvescens@Seq_840 and COX3 and COX9 and CYC7 and COX4 and COX13 and COX6 and COX5A and RIC1 and COX8 and COX7) or (yHMPu5000026145_Ambrosiozyma_vanderkliftii@Seq_2304 and yHMPu5000034635_Nadsonia_fulvescens@Seq_840 and COX3 and COX9 and CYC7 and COX4 and COX13 and yHMPu5000034614_Saturnispora_silvae@Seq_1649 and COX5A and RIC1 and COX8 and COX7) or (yHMPu5000026145_Ambrosiozyma_vanderkliftii@Seq_2304 and yHMPu5000034635_Nadsonia_fulvescens@Seq_840 and COX3 and COX9 and CYC7 and COX4 and COX13 and yHMPu5000034631_Martiniozyma_abiesophila@Seq_6996 and COX5A and RIC1 and COX8 and COX7) or (yHMPu5000026145_Ambrosiozyma_vanderkliftii@Seq_2304 and yHMPu5000034635_Nadsonia_fulvescens@Seq_840 and COX3 and COX9 and COX23 and COX20 and COX18 and YCR087C-A and COX11 and COX19) or (yHMPu5000026145_Ambrosiozyma_vanderkliftii@Seq_2304 and yHMPu5000034635_Nadsonia_fulvescens@Seq_840 and COX3 and COX9 and COX23 and COX20 and COX18 and YCR087C-A and yHMPu5000034631_Martiniozyma_abiesophila@Seq_9324 and COX19) or (yHMPu5000026145_Ambrosiozyma_vanderkliftii@Seq_2304 and yHMPu5000034635_Nadsonia_fulvescens@Seq_840 and COX3 and COX9 and yHAB134_Kazachstania_turicensis@Seq_5330 and COX4 and COX13 and COX6 and COX5A and RIC1 and COX8 and COX7) or (yHMPu5000026145_Ambrosiozyma_vanderkliftii@Seq_2304 and yHMPu5000034635_Nadsonia_fulvescens@Seq_840 and COX3 and COX9 and yHAB134_Kazachstania_turicensis@Seq_5330 and COX4 and COX13 and yHMPu5000034614_Saturnispora_silvae@Seq_1649 and COX5A and RIC1 and COX8 and COX7) or (yHMPu5000026145_Ambrosiozyma_vanderkliftii@Seq_2304 and yHMPu5000034635_Nadsonia_fulvescens@Seq_840 and COX3 and COX9 and yHAB134_Kazachstania_turicensis@Seq_5330 and COX4 and COX13 and yHMPu5000034631_Martiniozyma_abiesophila@Seq_6996 and COX5A and RIC1 and COX8 and COX7) or (yHMPu5000026145_Ambrosiozyma_vanderkliftii@Seq_2304 and yHMPu5000034946_Ambrosiozyma_oregonensis@Seq_515 and COX3 and COX9 and CYC7 and COX4 and COX13 and COX6 and COX5A and RIC1 and COX8 and COX7) or (yHMPu5000026145_Ambrosiozyma_vanderkliftii@Seq_2304 and yHMPu5000034946_Ambrosiozyma_oregonensis@Seq_515 and COX3 and COX9 and CYC7 and COX4 and COX13 and yHMPu5000034614_Saturnispora_silvae@Seq_1649 and COX5A and RIC1 and COX8 and COX7) or (yHMPu5000026145_Ambrosiozyma_vanderkliftii@Seq_2304 and yHMPu5000034946_Ambrosiozyma_oregonensis@Seq_515 and COX3 and COX9 and CYC7 and COX4 and COX13 and yHMPu5000034631_Martiniozyma_abiesophila@Seq_6996 and COX5A and RIC1 and COX8 and COX7) or (yHMPu5000026145_Ambrosiozyma_vanderkliftii@Seq_2304 and yHMPu5000034946_Ambrosiozyma_oregonensis@Seq_515 and COX3 and COX9 and COX23 and COX20 and COX18 and YCR087C-A and COX11 and COX19) or (yHMPu5000026145_Ambrosiozyma_vanderkliftii@Seq_2304 and yHMPu5000034946_Ambrosiozyma_oregonensis@Seq_515 and COX3 and COX9 and COX23 and COX20 and COX18 and YCR087C-A and yHMPu5000034631_Martiniozyma_abiesophila@Seq_9324 and COX19) or (yHMPu5000026145_Ambrosiozyma_vanderkliftii@Seq_2304 and yHMPu5000034946_Ambrosiozyma_oregonensis@Seq_515 and COX3 and COX9 and yHAB134_Kazachstania_turicensis@Seq_5330 and COX4 and COX13 and COX6 and COX5A and RIC1 and COX8 and COX7) or (yHMPu5000026145_Ambrosiozyma_vanderkliftii@Seq_2304 and yHMPu5000034946_Ambrosiozyma_oregonensis@Seq_515 and COX3 and COX9 and yHAB134_Kazachstania_turicensis@Seq_5330 and COX4 and COX13 and yHMPu5000034614_Saturnispora_silvae@Seq_1649 and COX5A and RIC1 and COX8 and COX7) or (yHMPu5000026145_Ambrosiozyma_vanderkliftii@Seq_2304 and yHMPu5000034946_Ambrosiozyma_oregonensis@Seq_515 and COX3 and COX9 and yHAB134_Kazachstania_turicensis@Seq_5330 and COX4 and COX13 and yHMPu5000034631_Martiniozyma_abiesophila@Seq_6996 and COX5A and RIC1 and COX8 and COX7) or (yHMPu5000026145_Ambrosiozyma_vanderkliftii@Seq_2304 and yHMPu5000034947_Ambrosiozyma_philentoma@Seq_6097 and COX3 and COX9 and CYC7 and COX4 and COX13 and COX6 and COX5A and RIC1 and COX8 and COX7) or (yHMPu5000026145_Ambrosiozyma_vanderkliftii@Seq_2304 and yHMPu5000034947_Ambrosiozyma_philentoma@Seq_6097 and COX3 and COX9 and CYC7 and COX4 and COX13 and yHMPu5000034614_Saturnispora_silvae@Seq_1649 and COX5A and RIC1 and COX8 and COX7) or (yHMPu5000026145_Ambrosiozyma_vanderkliftii@Seq_2304 and yHMPu5000034947_Ambrosiozyma_philentoma@Seq_6097 and COX3 and COX9 and CYC7 and COX4 and COX13 and yHMPu5000034631_Martiniozyma_abiesophila@Seq_6996 and COX5A and RIC1 and COX8 and COX7) or (yHMPu5000026145_Ambrosiozyma_vanderkliftii@Seq_2304 and yHMPu5000034947_Ambrosiozyma_philentoma@Seq_6097 and COX3 and COX9 and COX23 and COX20 and COX18 and YCR087C-A and COX11 and COX19) or (yHMPu5000026145_Ambrosiozyma_vanderkliftii@Seq_2304 and yHMPu5000034947_Ambrosiozyma_philentoma@Seq_6097 and COX3 and COX9 and COX23 and COX20 and COX18 and YCR087C-A and yHMPu5000034631_Martiniozyma_abiesophila@Seq_9324 and COX19) or (yHMPu5000026145_Ambrosiozyma_vanderkliftii@Seq_2304 and yHMPu5000034947_Ambrosiozyma_philentoma@Seq_6097 and COX3 and COX9 and yHAB134_Kazachstania_turicensis@Seq_5330 and COX4 and COX13 and COX6 and COX5A and RIC1 and COX8 and COX7) or (yHMPu5000026145_Ambrosiozyma_vanderkliftii@Seq_2304 and yHMPu5000034947_Ambrosiozyma_philentoma@Seq_6097 and COX3 and COX9 and yHAB134_Kazachstania_turicensis@Seq_5330 and COX4 and COX13 and yHMPu5000034614_Saturnispora_silvae@Seq_1649 and COX5A and RIC1 and COX8 and COX7) or (yHMPu5000026145_Ambrosiozyma_vanderkliftii@Seq_2304 and yHMPu5000034947_Ambrosiozyma_philentoma@Seq_6097 and COX3 and COX9 and yHAB134_Kazachstania_turicensis@Seq_5330 and COX4 and COX13 and yHMPu5000034631_Martiniozyma_abiesophila@Seq_6996 and COX5A and RIC1 and COX8 and COX7) or (yHMPu5000026145_Ambrosiozyma_vanderkliftii@Seq_2304 and yHMPu5000035268_Wickerhamomyces_hampshirensis@Seq_433 and COX3 and COX9 and CYC7 and COX4 and COX13 and COX6 and COX5A and RIC1 and COX8 and COX7) or (yHMPu5000026145_Ambrosiozyma_vanderkliftii@Seq_2304 and yHMPu5000035268_Wickerhamomyces_hampshirensis@Seq_433 and COX3 and COX9 and CYC7 and COX4 and COX13 and yHMPu5000034614_Saturnispora_silvae@Seq_1649 and COX5A and RIC1 and COX8 and COX7) or (yHMPu5000026145_Ambrosiozyma_vanderkliftii@Seq_2304 and yHMPu5000035268_Wickerhamomyces_hampshirensis@Seq_433 and COX3 and COX9 and CYC7 and COX4 and COX13 and yHMPu5000034631_Martiniozyma_abiesophila@Seq_6996 and COX5A and RIC1 and COX8 and COX7) or (yHMPu5000026145_Ambrosiozyma_vanderkliftii@Seq_2304 and yHMPu5000035268_Wickerhamomyces_hampshirensis@Seq_433 and COX3 and COX9 and COX23 and COX20 and COX18 and YCR087C-A and COX11 and COX19) or (yHMPu5000026145_Ambrosiozyma_vanderkliftii@Seq_2304 and yHMPu5000035268_Wickerhamomyces_hampshirensis@Seq_433 and COX3 and COX9 and COX23 and COX20 and COX18 and YCR087C-A and yHMPu5000034631_Martiniozyma_abiesophila@Seq_9324 and COX19) or (yHMPu5000026145_Ambrosiozyma_vanderkliftii@Seq_2304 and yHMPu5000035268_Wickerhamomyces_hampshirensis@Seq_433 and COX3 and COX9 and yHAB134_Kazachstania_turicensis@Seq_5330 and COX4 and COX13 and COX6 and COX5A and RIC1 and COX8 and COX7) or (yHMPu5000026145_Ambrosiozyma_vanderkliftii@Seq_2304 and yHMPu5000035268_Wickerhamomyces_hampshirensis@Seq_433 and COX3 and COX9 and yHAB134_Kazachstania_turicensis@Seq_5330 and COX4 and COX13 and yHMPu5000034614_Saturnispora_silvae@Seq_1649 and COX5A and RIC1 and COX8 and COX7) or (yHMPu5000026145_Ambrosiozyma_vanderkliftii@Seq_2304 and yHMPu5000035268_Wickerhamomyces_hampshirensis@Seq_433 and COX3 and COX9 and yHAB134_Kazachstania_turicensis@Seq_5330 and COX4 and COX13 and yHMPu5000034631_Martiniozyma_abiesophila@Seq_6996 and COX5A and RIC1 and COX8 and COX7) or (yHMPu5000026145_Ambrosiozyma_vanderkliftii@Seq_2304 and yHMPu5000041678_Debaryomyces_prosopidis@Seq_2261 and COX3 and COX9 and CYC7 and COX4 and COX13 and COX6 and COX5A and RIC1 and COX8 and COX7) or (yHMPu5000026145_Ambrosiozyma_vanderkliftii@Seq_2304 and yHMPu5000041678_Debaryomyces_prosopidis@Seq_2261 and COX3 and COX9 and CYC7 and COX4 and COX13 and yHMPu5000034614_Saturnispora_silvae@Seq_1649 and COX5A and RIC1 and COX8 and COX7) or (yHMPu5000026145_Ambrosiozyma_vanderkliftii@Seq_2304 and yHMPu5000041678_Debaryomyces_prosopidis@Seq_2261 and COX3 and COX9 and CYC7 and COX4 and COX13 and yHMPu5000034631_Martiniozyma_abiesophila@Seq_6996 and COX5A and RIC1 and COX8 and COX7) or (yHMPu5000026145_Ambrosiozyma_vanderkliftii@Seq_2304 and yHMPu5000041678_Debaryomyces_prosopidis@Seq_2261 and COX3 and COX9 and COX23 and COX20 and COX18 and YCR087C-A and COX11 and COX19) or (yHMPu5000026145_Ambrosiozyma_vanderkliftii@Seq_2304 and yHMPu5000041678_Debaryomyces_prosopidis@Seq_2261 and COX3 and COX9 and COX23 and COX20 and COX18 and YCR087C-A and yHMPu5000034631_Martiniozyma_abiesophila@Seq_9324 and COX19) or (yHMPu5000026145_Ambrosiozyma_vanderkliftii@Seq_2304 and yHMPu5000041678_Debaryomyces_prosopidis@Seq_2261 and COX3 and COX9 and yHAB134_Kazachstania_turicensis@Seq_5330 and COX4 and COX13 and COX6 and COX5A and RIC1 and COX8 and COX7) or (yHMPu5000026145_Ambrosiozyma_vanderkliftii@Seq_2304 and yHMPu5000041678_Debaryomyces_prosopidis@Seq_2261 and COX3 and COX9 and yHAB134_Kazachstania_turicensis@Seq_5330 and COX4 and COX13 and yHMPu5000034614_Saturnispora_silvae@Seq_1649 and COX5A and RIC1 and COX8 and COX7) or (yHMPu5000026145_Ambrosiozyma_vanderkliftii@Seq_2304 and yHMPu5000041678_Debaryomyces_prosopidis@Seq_2261 and COX3 and COX9 and yHAB134_Kazachstania_turicensis@Seq_5330 and COX4 and COX13 and yHMPu5000034631_Martiniozyma_abiesophila@Seq_6996 and COX5A and RIC1 and COX8 and COX7) or (yHMPu5000026145_Ambrosiozyma_vanderkliftii@Seq_2641 and COX2 and COX3 and COX9 and CYC7 and COX4 and COX13 and COX6 and COX5A and RIC1 and COX8 and COX7) or (yHMPu5000026145_Ambrosiozyma_vanderkliftii@Seq_2641 and COX2 and COX3 and COX9 and CYC7 and COX4 and COX13 and yHMPu5000034614_Saturnispora_silvae@Seq_1649 and COX5A and RIC1 and COX8 and COX7) or (yHMPu5000026145_Ambrosiozyma_vanderkliftii@Seq_2641 and COX2 and COX3 and COX9 and CYC7 and COX4 and COX13 and yHMPu5000034631_Martiniozyma_abiesophila@Seq_6996 and COX5A and RIC1 and COX8 and COX7) or (yHMPu5000026145_Ambrosiozyma_vanderkliftii@Seq_2641 and COX2 and COX3 and COX9 and COX23 and COX20 and COX18 and YCR087C-A and COX11 and COX19) or (yHMPu5000026145_Ambrosiozyma_vanderkliftii@Seq_2641 and COX2 and COX3 and COX9 and COX23 and COX20 and COX18 and YCR087C-A and yHMPu5000034631_Martiniozyma_abiesophila@Seq_9324 and COX19) or (yHMPu5000026145_Ambrosiozyma_vanderkliftii@Seq_2641 and COX2 and COX3 and COX9 and yHAB134_Kazachstania_turicensis@Seq_5330 and COX4 and COX13 and COX6 and COX5A and RIC1 and COX8 and COX7) or (yHMPu5000026145_Ambrosiozyma_vanderkliftii@Seq_2641 and COX2 and COX3 and COX9 and yHAB134_Kazachstania_turicensis@Seq_5330 and COX4 and COX13 and yHMPu5000034614_Saturnispora_silvae@Seq_1649 and COX5A and RIC1 and COX8 and COX7) or (yHMPu5000026145_Ambrosiozyma_vanderkliftii@Seq_2641 and COX2 and COX3 and COX9 and yHAB134_Kazachstania_turicensis@Seq_5330 and COX4 and COX13 and yHMPu5000034631_Martiniozyma_abiesophila@Seq_6996 and COX5A and RIC1 and COX8 and COX7) or (yHMPu5000026145_Ambrosiozyma_vanderkliftii@Seq_2641 and Spathaspora_girioi@Seq_4891 and COX3 and COX9 and CYC7 and COX4 and COX13 and COX6 and COX5A and RIC1 and COX8 and COX7) or (yHMPu5000026145_Ambrosiozyma_vanderkliftii@Seq_2641 and Spathaspora_girioi@Seq_4891 and COX3 and COX9 and CYC7 and COX4 and COX13 and yHMPu5000034614_Saturnispora_silvae@Seq_1649 and COX5A and RIC1 and COX8 and COX7) or (yHMPu5000026145_Ambrosiozyma_vanderkliftii@Seq_2641 and Spathaspora_girioi@Seq_4891 and COX3 and COX9 and CYC7 and COX4 and COX13 and yHMPu5000034631_Martiniozyma_abiesophila@Seq_6996 and COX5A and RIC1 and COX8 and COX7) or (yHMPu5000026145_Ambrosiozyma_vanderkliftii@Seq_2641 and Spathaspora_girioi@Seq_4891 and COX3 and COX9 and COX23 and COX20 and COX18 and YCR087C-A and COX11 and COX19) or (yHMPu5000026145_Ambrosiozyma_vanderkliftii@Seq_2641 and Spathaspora_girioi@Seq_4891 and COX3 and COX9 and COX23 and COX20 and COX18 and YCR087C-A and yHMPu5000034631_Martiniozyma_abiesophila@Seq_9324 and COX19) or (yHMPu5000026145_Ambrosiozyma_vanderkliftii@Seq_2641 and Spathaspora_girioi@Seq_4891 and COX3 and COX9 and yHAB134_Kazachstania_turicensis@Seq_5330 and COX4 and COX13 and COX6 and COX5A and RIC1 and COX8 and COX7) or (yHMPu5000026145_Ambrosiozyma_vanderkliftii@Seq_2641 and Spathaspora_girioi@Seq_4891 and COX3 and COX9 and yHAB134_Kazachstania_turicensis@Seq_5330 and COX4 and COX13 and yHMPu5000034614_Saturnispora_silvae@Seq_1649 and COX5A and RIC1 and COX8 and COX7) or (yHMPu5000026145_Ambrosiozyma_vanderkliftii@Seq_2641 and Spathaspora_girioi@Seq_4891 and COX3 and COX9 and yHAB134_Kazachstania_turicensis@Seq_5330 and COX4 and COX13 and yHMPu5000034631_Martiniozyma_abiesophila@Seq_6996 and COX5A and RIC1 and COX8 and COX7) or (yHMPu5000026145_Ambrosiozyma_vanderkliftii@Seq_2641 and Spathaspora_girioi@Seq_5060 and COX3 and COX9 and CYC7 and COX4 and COX13 and COX6 and COX5A and RIC1 and COX8 and COX7) or (yHMPu5000026145_Ambrosiozyma_vanderkliftii@Seq_2641 and Spathaspora_girioi@Seq_5060 and COX3 and COX9 and CYC7 and COX4 and COX13 and yHMPu5000034614_Saturnispora_silvae@Seq_1649 and COX5A and RIC1 and COX8 and COX7) or (yHMPu5000026145_Ambrosiozyma_vanderkliftii@Seq_2641 and Spathaspora_girioi@Seq_5060 and COX3 and COX9 and CYC7 and COX4 and COX13 and yHMPu5000034631_Martiniozyma_abiesophila@Seq_6996 and COX5A and RIC1 and COX8 and COX7) or (yHMPu5000026145_Ambrosiozyma_vanderkliftii@Seq_2641 and Spathaspora_girioi@Seq_5060 and COX3 and COX9 and COX23 and COX20 and COX18 and YCR087C-A and COX11 and COX19) or (yHMPu5000026145_Ambrosiozyma_vanderkliftii@Seq_2641 and Spathaspora_girioi@Seq_5060 and COX3 and COX9 and COX23 and COX20 and COX18 and YCR087C-A and yHMPu5000034631_Martiniozyma_abiesophila@Seq_9324 and COX19) or (yHMPu5000026145_Ambrosiozyma_vanderkliftii@Seq_2641 and Spathaspora_girioi@Seq_5060 and COX3 and COX9 and yHAB134_Kazachstania_turicensis@Seq_5330 and COX4 and COX13 and COX6 and COX5A and RIC1 and COX8 and COX7) or (yHMPu5000026145_Ambrosiozyma_vanderkliftii@Seq_2641 and Spathaspora_girioi@Seq_5060 and COX3 and COX9 and yHAB134_Kazachstania_turicensis@Seq_5330 and COX4 and COX13 and yHMPu5000034614_Saturnispora_silvae@Seq_1649 and COX5A and RIC1 and COX8 and COX7) or (yHMPu5000026145_Ambrosiozyma_vanderkliftii@Seq_2641 and Spathaspora_girioi@Seq_5060 and COX3 and COX9 and yHAB134_Kazachstania_turicensis@Seq_5330 and COX4 and COX13 and yHMPu5000034631_Martiniozyma_abiesophila@Seq_6996 and COX5A and RIC1 and COX8 and COX7) or (yHMPu5000026145_Ambrosiozyma_vanderkliftii@Seq_2641 and yHMPu5000034635_Nadsonia_fulvescens@Seq_4348 and COX3 and COX9 and CYC7 and COX4 and COX13 and COX6 and COX5A and RIC1 and COX8 and COX7) or (yHMPu5000026145_Ambrosiozyma_vanderkliftii@Seq_2641 and yHMPu5000034635_Nadsonia_fulvescens@Seq_4348 and COX3 and COX9 and CYC7 and COX4 and COX13 and yHMPu5000034614_Saturnispora_silvae@Seq_1649 and COX5A and RIC1 and COX8 and COX7) or (yHMPu5000026145_Ambrosiozyma_vanderkliftii@Seq_2641 and yHMPu5000034635_Nadsonia_fulvescens@Seq_4348 and COX3 and COX9 and CYC7 and COX4 and COX13 and yHMPu5000034631_Martiniozyma_abiesophila@Seq_6996 and COX5A and RIC1 and COX8 and COX7) or (yHMPu5000026145_Ambrosiozyma_vanderkliftii@Seq_2641 and yHMPu5000034635_Nadsonia_fulvescens@Seq_4348 and COX3 and COX9 and COX23 and COX20 and COX18 and YCR087C-A and COX11 and COX19) or (yHMPu5000026145_Ambrosiozyma_vanderkliftii@Seq_2641 and yHMPu5000034635_Nadsonia_fulvescens@Seq_4348 and COX3 and COX9 and COX23 and COX20 and COX18 and YCR087C-A and yHMPu5000034631_Martiniozyma_abiesophila@Seq_9324 and COX19) or (yHMPu5000026145_Ambrosiozyma_vanderkliftii@Seq_2641 and yHMPu5000034635_Nadsonia_fulvescens@Seq_4348 and COX3 and COX9 and yHAB134_Kazachstania_turicensis@Seq_5330 and COX4 and COX13 and COX6 and COX5A and RIC1 and COX8 and COX7) or (yHMPu5000026145_Ambrosiozyma_vanderkliftii@Seq_2641 and yHMPu5000034635_Nadsonia_fulvescens@Seq_4348 and COX3 and COX9 and yHAB134_Kazachstania_turicensis@Seq_5330 and COX4 and COX13 and yHMPu5000034614_Saturnispora_silvae@Seq_1649 and COX5A and RIC1 and COX8 and COX7) or (yHMPu5000026145_Ambrosiozyma_vanderkliftii@Seq_2641 and yHMPu5000034635_Nadsonia_fulvescens@Seq_4348 and COX3 and COX9 and yHAB134_Kazachstania_turicensis@Seq_5330 and COX4 and COX13 and yHMPu5000034631_Martiniozyma_abiesophila@Seq_6996 and COX5A and RIC1 and COX8 and COX7) or (yHMPu5000026145_Ambrosiozyma_vanderkliftii@Seq_2641 and yHMPu5000034635_Nadsonia_fulvescens@Seq_5468 and COX3 and COX9 and CYC7 and COX4 and COX13 and COX6 and COX5A and RIC1 and COX8 and COX7) or (yHMPu5000026145_Ambrosiozyma_vanderkliftii@Seq_2641 and yHMPu5000034635_Nadsonia_fulvescens@Seq_5468 and COX3 and COX9 and CYC7 and COX4 and COX13 and yHMPu5000034614_Saturnispora_silvae@Seq_1649 and COX5A and RIC1 and COX8 and COX7) or (yHMPu5000026145_Ambrosiozyma_vanderkliftii@Seq_2641 and yHMPu5000034635_Nadsonia_fulvescens@Seq_5468 and COX3 and COX9 and CYC7 and COX4 and COX13 and yHMPu5000034631_Martiniozyma_abiesophila@Seq_6996 and COX5A and RIC1 and COX8 and COX7) or (yHMPu5000026145_Ambrosiozyma_vanderkliftii@Seq_2641 and yHMPu5000034635_Nadsonia_fulvescens@Seq_5468 and COX3 and COX9 and COX23 and COX20 and COX18 and YCR087C-A and COX11 and COX19) or (yHMPu5000026145_Ambrosiozyma_vanderkliftii@Seq_2641 and yHMPu5000034635_Nadsonia_fulvescens@Seq_5468 and COX3 and COX9 and COX23 and COX20 and COX18 and YCR087C-A and yHMPu5000034631_Martiniozyma_abiesophila@Seq_9324 and COX19) or (yHMPu5000026145_Ambrosiozyma_vanderkliftii@Seq_2641 and yHMPu5000034635_Nadsonia_fulvescens@Seq_5468 and COX3 and COX9 and yHAB134_Kazachstania_turicensis@Seq_5330 and COX4 and COX13 and COX6 and COX5A and RIC1 and COX8 and COX7) or (yHMPu5000026145_Ambrosiozyma_vanderkliftii@Seq_2641 and yHMPu5000034635_Nadsonia_fulvescens@Seq_5468 and COX3 and COX9 and yHAB134_Kazachstania_turicensis@Seq_5330 and COX4 and COX13 and yHMPu5000034614_Saturnispora_silvae@Seq_1649 and COX5A and RIC1 and COX8 and COX7) or (yHMPu5000026145_Ambrosiozyma_vanderkliftii@Seq_2641 and yHMPu5000034635_Nadsonia_fulvescens@Seq_5468 and COX3 and COX9 and yHAB134_Kazachstania_turicensis@Seq_5330 and COX4 and COX13 and yHMPu5000034631_Martiniozyma_abiesophila@Seq_6996 and COX5A and RIC1 and COX8 and COX7) or (yHMPu5000026145_Ambrosiozyma_vanderkliftii@Seq_2641 and yHMPu5000034635_Nadsonia_fulvescens@Seq_840 and COX3 and COX9 and CYC7 and COX4 and COX13 and COX6 and COX5A and RIC1 and COX8 and COX7) or (yHMPu5000026145_Ambrosiozyma_vanderkliftii@Seq_2641 and yHMPu5000034635_Nadsonia_fulvescens@Seq_840 and COX3 and COX9 and CYC7 and COX4 and COX13 and yHMPu5000034614_Saturnispora_silvae@Seq_1649 and COX5A and RIC1 and COX8 and COX7) or (yHMPu5000026145_Ambrosiozyma_vanderkliftii@Seq_2641 and yHMPu5000034635_Nadsonia_fulvescens@Seq_840 and COX3 and COX9 and CYC7 and COX4 and COX13 and yHMPu5000034631_Martiniozyma_abiesophila@Seq_6996 and COX5A and RIC1 and COX8 and COX7) or (yHMPu5000026145_Ambrosiozyma_vanderkliftii@Seq_2641 and yHMPu5000034635_Nadsonia_fulvescens@Seq_840 and COX3 and COX9 and COX23 and COX20 and COX18 and YCR087C-A and COX11 and COX19) or (yHMPu5000026145_Ambrosiozyma_vanderkliftii@Seq_2641 and yHMPu5000034635_Nadsonia_fulvescens@Seq_840 and COX3 and COX9 and COX23 and COX20 and COX18 and YCR087C-A and yHMPu5000034631_Martiniozyma_abiesophila@Seq_9324 and COX19) or (yHMPu5000026145_Ambrosiozyma_vanderkliftii@Seq_2641 and yHMPu5000034635_Nadsonia_fulvescens@Seq_840 and COX3 and COX9 and yHAB134_Kazachstania_turicensis@Seq_5330 and COX4 and COX13 and COX6 and COX5A and RIC1 and COX8 and COX7) or (yHMPu5000026145_Ambrosiozyma_vanderkliftii@Seq_2641 and yHMPu5000034635_Nadsonia_fulvescens@Seq_840 and COX3 and COX9 and yHAB134_Kazachstania_turicensis@Seq_5330 and COX4 and COX13 and yHMPu5000034614_Saturnispora_silvae@Seq_1649 and COX5A and RIC1 and COX8 and COX7) or (yHMPu5000026145_Ambrosiozyma_vanderkliftii@Seq_2641 and yHMPu5000034635_Nadsonia_fulvescens@Seq_840 and COX3 and COX9 and yHAB134_Kazachstania_turicensis@Seq_5330 and COX4 and COX13 and yHMPu5000034631_Martiniozyma_abiesophila@Seq_6996 and COX5A and RIC1 and COX8 and COX7) or (yHMPu5000026145_Ambrosiozyma_vanderkliftii@Seq_2641 and yHMPu5000034946_Ambrosiozyma_oregonensis@Seq_515 and COX3 and COX9 and CYC7 and COX4 and COX13 and COX6 and COX5A and RIC1 and COX8 and COX7) or (yHMPu5000026145_Ambrosiozyma_vanderkliftii@Seq_2641 and yHMPu5000034946_Ambrosiozyma_oregonensis@Seq_515 and COX3 and COX9 and CYC7 and COX4 and COX13 and yHMPu5000034614_Saturnispora_silvae@Seq_1649 and COX5A and RIC1 and COX8 and COX7) or (yHMPu5000026145_Ambrosiozyma_vanderkliftii@Seq_2641 and yHMPu5000034946_Ambrosiozyma_oregonensis@Seq_515 and COX3 and COX9 and CYC7 and COX4 and COX13 and yHMPu5000034631_Martiniozyma_abiesophila@Seq_6996 and COX5A and RIC1 and COX8 and COX7) or (yHMPu5000026145_Ambrosiozyma_vanderkliftii@Seq_2641 and yHMPu5000034946_Ambrosiozyma_oregonensis@Seq_515 and COX3 and COX9 and COX23 and COX20 and COX18 and YCR087C-A and COX11 and COX19) or (yHMPu5000026145_Ambrosiozyma_vanderkliftii@Seq_2641 and yHMPu5000034946_Ambrosiozyma_oregonensis@Seq_515 and COX3 and COX9 and COX23 and COX20 and COX18 and YCR087C-A and yHMPu5000034631_Martiniozyma_abiesophila@Seq_9324 and COX19) or (yHMPu5000026145_Ambrosiozyma_vanderkliftii@Seq_2641 and yHMPu5000034946_Ambrosiozyma_oregonensis@Seq_515 and COX3 and COX9 and yHAB134_Kazachstania_turicensis@Seq_5330 and COX4 and COX13 and COX6 and COX5A and RIC1 and COX8 and COX7) or (yHMPu5000026145_Ambrosiozyma_vanderkliftii@Seq_2641 and yHMPu5000034946_Ambrosiozyma_oregonensis@Seq_515 and COX3 and COX9 and yHAB134_Kazachstania_turicensis@Seq_5330 and COX4 and COX13 and yHMPu5000034614_Saturnispora_silvae@Seq_1649 and COX5A and RIC1 and COX8 and COX7) or (yHMPu5000026145_Ambrosiozyma_vanderkliftii@Seq_2641 and yHMPu5000034946_Ambrosiozyma_oregonensis@Seq_515 and COX3 and COX9 and yHAB134_Kazachstania_turicensis@Seq_5330 and COX4 and COX13 and yHMPu5000034631_Martiniozyma_abiesophila@Seq_6996 and COX5A and RIC1 and COX8 and COX7) or (yHMPu5000026145_Ambrosiozyma_vanderkliftii@Seq_2641 and yHMPu5000034947_Ambrosiozyma_philentoma@Seq_6097 and COX3 and COX9 and CYC7 and COX4 and COX13 and COX6 and COX5A and RIC1 and COX8 and COX7) or (yHMPu5000026145_Ambrosiozyma_vanderkliftii@Seq_2641 and yHMPu5000034947_Ambrosiozyma_philentoma@Seq_6097 and COX3 and COX9 and CYC7 and COX4 and COX13 and yHMPu5000034614_Saturnispora_silvae@Seq_1649 and COX5A and RIC1 and COX8 and COX7) or (yHMPu5000026145_Ambrosiozyma_vanderkliftii@Seq_2641 and yHMPu5000034947_Ambrosiozyma_philentoma@Seq_6097 and COX3 and COX9 and CYC7 and COX4 and COX13 and yHMPu5000034631_Martiniozyma_abiesophila@Seq_6996 and COX5A and RIC1 and COX8 and COX7) or (yHMPu5000026145_Ambrosiozyma_vanderkliftii@Seq_2641 and yHMPu5000034947_Ambrosiozyma_philentoma@Seq_6097 and COX3 and COX9 and COX23 and COX20 and COX18 and YCR087C-A and COX11 and COX19) or (yHMPu5000026145_Ambrosiozyma_vanderkliftii@Seq_2641 and yHMPu5000034947_Ambrosiozyma_philentoma@Seq_6097 and COX3 and COX9 and COX23 and COX20 and COX18 and YCR087C-A and yHMPu5000034631_Martiniozyma_abiesophila@Seq_9324 and COX19) or (yHMPu5000026145_Ambrosiozyma_vanderkliftii@Seq_2641 and yHMPu5000034947_Ambrosiozyma_philentoma@Seq_6097 and COX3 and COX9 and yHAB134_Kazachstania_turicensis@Seq_5330 and COX4 and COX13 and COX6 and COX5A and RIC1 and COX8 and COX7) or (yHMPu5000026145_Ambrosiozyma_vanderkliftii@Seq_2641 and yHMPu5000034947_Ambrosiozyma_philentoma@Seq_6097 and COX3 and COX9 and yHAB134_Kazachstania_turicensis@Seq_5330 and COX4 and COX13 and yHMPu5000034614_Saturnispora_silvae@Seq_1649 and COX5A and RIC1 and COX8 and COX7) or (yHMPu5000026145_Ambrosiozyma_vanderkliftii@Seq_2641 and yHMPu5000034947_Ambrosiozyma_philentoma@Seq_6097 and COX3 and COX9 and yHAB134_Kazachstania_turicensis@Seq_5330 and COX4 and COX13 and yHMPu5000034631_Martiniozyma_abiesophila@Seq_6996 and COX5A and RIC1 and COX8 and COX7) or (yHMPu5000026145_Ambrosiozyma_vanderkliftii@Seq_2641 and yHMPu5000035268_Wickerhamomyces_hampshirensis@Seq_433 and COX3 and COX9 and CYC7 and COX4 and COX13 and COX6 and COX5A and RIC1 and COX8 and COX7) or (yHMPu5000026145_Ambrosiozyma_vanderkliftii@Seq_2641 and yHMPu5000035268_Wickerhamomyces_hampshirensis@Seq_433 and COX3 and COX9 and CYC7 and COX4 and COX13 and yHMPu5000034614_Saturnispora_silvae@Seq_1649 and COX5A and RIC1 and COX8 and COX7) or (yHMPu5000026145_Ambrosiozyma_vanderkliftii@Seq_2641 and yHMPu5000035268_Wickerhamomyces_hampshirensis@Seq_433 and COX3 and COX9 and CYC7 and COX4 and COX13 and yHMPu5000034631_Martiniozyma_abiesophila@Seq_6996 and COX5A and RIC1 and COX8 and COX7) or (yHMPu5000026145_Ambrosiozyma_vanderkliftii@Seq_2641 and yHMPu5000035268_Wickerhamomyces_hampshirensis@Seq_433 and COX3 and COX9 and COX23 and COX20 and COX18 and YCR087C-A and COX11 and COX19) or (yHMPu5000026145_Ambrosiozyma_vanderkliftii@Seq_2641 and yHMPu5000035268_Wickerhamomyces_hampshirensis@Seq_433 and COX3 and COX9 and COX23 and COX20 and COX18 and YCR087C-A and yHMPu5000034631_Martiniozyma_abiesophila@Seq_9324 and COX19) or (yHMPu5000026145_Ambrosiozyma_vanderkliftii@Seq_2641 and yHMPu5000035268_Wickerhamomyces_hampshirensis@Seq_433 and

Subsystem: Sulfur metabolism